Organism: Adhaeribacter aerolatus. Proteins placed by automatic annotation (unreviewed entries).

Sub-pathway: L-tryptophan from chorismate
Step 3 of 5: phosphoribosylanthranilate isomerase (EC 5.3.1.24). Genes: trpF (AAE02nite_23400, A0A512AY86)
  N-(5-phospho-beta-D-ribosyl)anthranilate = 1-(2-carboxyphenylamino)-1-deoxy-D-ribulose 5-phosphate [RHEA:21540]
Step 4 of 5: indole-3-glycerol-phosphate synthase (EC 4.1.1.48). Genes: trpC (AAE02nite_23410, A0A512AYT8)
  1-(2-carboxyphenylamino)-1-deoxy-D-ribulose 5-phosphate + H(+) = (1S,2R)-1-C-(indol-3-yl)glycerol 3-phosphate + CO2 + H2O [RHEA:23476]
Step 5 of 5: tryptophan synthase (EC 4.2.1.20). Genes: trpB (AAE02nite_23390, A0A512AY82), trpA (AAE02nite_23380, A0A512AY89)
  (1S,2R)-1-C-(indol-3-yl)glycerol 3-phosphate + L-serine = D-glyceraldehyde 3-phosphate + L-tryptophan + H2O [RHEA:10532]

Not placed at a step:
Other members. Genes: AAE02nite_13090 (A0A512AVB0)

Pathway: L-tryptophan biosynthesis (amino-acid biosynthesis) in Adhaeribacter aerolatus.
